Pathway: Pantothenate and CoA biosynthesis - Teichococcus cervicalis
KEGG pathway rcv00770
Organism: Teichococcus cervicalis (Prokaryotes > Bacteria > Alphaproteobacteria > Roseomonas)
Genes are placed on KEGG's reference pathway by orthology. The organism may not use every step.
Class: Metabolism > Metabolism of cofactors and vitamins

[Coenzyme A biosynthesis, pantothenate => CoA (module M00120, complete in this genome)]
Step 1: Pantothenate => D-4'-Phosphopantothenate. ATP + Pantothenate <=> ADP + D-4'-Phosphopantothenate (R03018, EC 2.7.1.33). Catalysed by type I pantothenate kinase: coaA (PFY06_00015); type III pantothenate kinase: PFY06_12510.
Step 2: D-4'-Phosphopantothenate => (R)-4'-Phosphopantothenoyl-L-cysteine. CTP + D-4'-Phosphopantothenate + L-Cysteine <=> CMP + Diphosphate + (R)-4'-Phosphopantothenoyl-L-cysteine (R04231, EC 6.3.2.5). Catalysed by phosphopantothenoylcysteine decarboxylase / phosphopantothenate---cysteine ligase: coaBC (PFY06_00125).
Step 3: (R)-4'-Phosphopantothenoyl-L-cysteine => Pantetheine 4'-phosphate. (R)-4'-Phosphopantothenoyl-L-cysteine <=> Pantetheine 4'-phosphate + CO2 (R03269, EC 4.1.1.36). Catalysed by phosphopantothenoylcysteine decarboxylase / phosphopantothenate---cysteine ligase: coaBC.
Step 4: Pantetheine 4'-phosphate <=> Dephospho-CoA. ATP + Pantetheine 4'-phosphate <=> Diphosphate + Dephospho-CoA (R03035, EC 2.7.7.3). Catalysed by pantetheine-phosphate adenylyltransferase: coaD (PFY06_10175).
Step 5: Dephospho-CoA => CoA. ATP + Dephospho-CoA <=> ADP + CoA (R00130, EC 2.7.1.24). Catalysed by dephospho-CoA kinase: coaE (PFY06_12310).

[Pantothenate biosynthesis, valine/L-aspartate => pantothenate (module M00119, partly present)]
Step 1: L-Valine <=> 3-Methyl-2-oxobutanoic acid. L-Valine + 2-Oxoglutarate <=> 3-Methyl-2-oxobutanoic acid + L-Glutamate (R01214, EC 2.6.1.42). Catalysed by branched-chain amino acid aminotransferase: PFY06_00210, PFY06_08710.
Step 2: 3-Methyl-2-oxobutanoic acid => 2-Dehydropantoate. Reaction R01226. No gene is listed for this step.
Step 3: 2-Dehydropantoate <=> (R)-Pantoate. (R)-Pantoate + NADP+ <=> 2-Dehydropantoate + NADPH + H+ (R02472, EC 1.1.1.169). Catalysed by 2-dehydropantoate 2-reductase: PFY06_01015, PFY06_12285.
Step 4: New starting compound: L-Aspartate => beta-Alanine. Reaction R00489. No gene is listed for this step.
Step 5: (R)-Pantoate + beta-Alanine => Pantothenate. ATP + (R)-Pantoate + beta-Alanine <=> AMP + Diphosphate + Pantothenate (R02473, EC 6.3.2.1). Catalysed by pantoate--beta-alanine ligase: panC (PFY06_09650).

[Further reactions]
  3-Aminopropanal => beta-Alanine. 3-Aminopropanal + NAD+ + H2O <=> beta-Alanine + NADH + H+ (R00904, EC 1.2.1.3). Catalysed by aldehyde dehydrogenase (NAD+): PFY06_06960, PFY06_12025, PFY06_21380.
  Pantetheine 4'-phosphate <=> Dephospho-CoA. Dephospho-CoA + H2O <=> Pantetheine 4'-phosphate + AMP (R03036, EC 3.6.1.9). Catalysed by nucleoside triphosphate diphosphatase: mazG (PFY06_09725).
  CoA + Apo-[acyl-carrier protein] => Acyl-carrier protein + Adenosine 3',5'-bisphosphate. CoA + Apo-[acyl-carrier protein] <=> Adenosine 3',5'-bisphosphate + Acyl-carrier protein (R01625, EC 2.7.8.7, 2.7.8.-). Catalysed by holo-[acyl-carrier protein] synthase: acpS (PFY06_11515); 4'-phosphopantetheinyl transferase: PFY06_19265.
  Pyruvate => (S)-2-Acetolactate. (S)-2-Acetolactate + CO2 <=> 2 Pyruvate (R00226, EC 2.2.1.6). Catalysed by acetolactate synthase I/II/III large subunit: PFY06_06690, PFY06_11630, PFY06_14340, PFY06_20325; acetolactate synthase I/III small subunit: ilvN (PFY06_06695).
  (S)-2-Acetolactate => (R)-2,3-Dihydroxy-3-methylbutanoate. (R)-2,3-Dihydroxy-3-methylbutanoate + NADP+ <=> (S)-2-Acetolactate + NADPH + H+ (R04439, EC 1.1.1.86). Catalysed by ketol-acid reductoisomerase: ilvC (PFY06_06700).
  (R)-2,3-Dihydroxy-3-methylbutanoate => 3-Methyl-2-oxobutanoic acid. (R)-2,3-Dihydroxy-3-methylbutanoate <=> 3-Methyl-2-oxobutanoic acid + H2O (R04441, EC 4.2.1.9). Catalysed by dihydroxy-acid dehydratase: ilvD (PFY06_09525).
  5,6-Dihydrouracil => 3-Ureidopropionate. 5,6-Dihydrouracil + H2O <=> 3-Ureidopropionate (R02269, EC 3.5.2.2). Catalysed by dihydropyrimidinase: hydA (PFY06_09885).
  3-Ureidopropionate => beta-Alanine. 3-Ureidopropionate + H2O <=> beta-Alanine + CO2 + Ammonia (R00905, EC 3.5.1.6). Catalysed by beta-ureidopropionase / N-carbamoyl-L-amino-acid hydrolase: PFY06_09335, PFY06_10445, PFY06_11355, PFY06_12915, PFY06_13510.
  Pantetheine => Pantetheine 4'-phosphate. ATP + Pantetheine <=> ADP + Pantetheine 4'-phosphate (R02971, EC 2.7.1.33). Catalysed by type I pantothenate kinase: coaA; type III pantothenate kinase: PFY06_12510.
  N-((R)-Pantothenoyl)-L-cysteine => (R)-4'-Phosphopantothenoyl-L-cysteine. ATP + N-((R)-Pantothenoyl)-L-cysteine <=> ADP + (R)-4'-Phosphopantothenoyl-L-cysteine (R04391, EC 2.7.1.33). Catalysed by type I pantothenate kinase: coaA; type III pantothenate kinase: PFY06_12510.

[Modules complete in this genome]
  Valine/isoleucine biosynthesis, pyruvate => valine / 2-oxobutanoate => isoleucine (M00019)
  Coenzyme A biosynthesis, pantothenate => CoA (M00120)
